Organism: Roseomonas gilardii U14-5, genome GCF_001941945.1 (Alphaproteobacteria); 12 of 21 orthologous groups of one pathway present.

- TufA, Translation elongation factor EF-Tu, a GTPase (COG0050): RGI145_RS13900 (WP_075798816.1, 395 aa)
- Pth, Peptidyl-tRNA hydrolase (COG0193; EC 3.1.1.29): RGI145_RS03570 (WP_075797264.1, 194 aa)
  an N-acyl-L-alpha-aminoacyl-tRNA + H2O = an N-acyl-L-amino acid + a tRNA + H(+)
- PrfA, Protein chain release factor RF1 (COG0216): RGI145_RS07575 (WP_075797878.1, 351 aa)
- Efp, Translation elongation factor P (EF-P)/translation initiation factor 5A (eIF-5A) (COG0231): RGI145_RS10965 (WP_075798358.1, 189 aa)
- Tsf, Translation elongation factor EF-Ts (COG0264): RGI145_RS10415 (WP_075798274.1, 304 aa)
- InfC, Translation initiation factor IF-3 (COG0290): RGI145_RS07320 (WP_075797839.1, 174 aa)
- InfA, Translation initiation factor IF-1 (COG0361): RGI145_RS12325 (WP_026033499.1, 72 aa)
- FusA, Translation elongation factor EF-G, a GTPase (COG0480): RGI145_RS06315 (WP_075799885.1, 693 aa)
- InfB, Translation initiation factor IF-2, a GTPase (COG0532): RGI145_RS24740 (WP_083670891.1, 1072 aa)
- PrfB, Protein chain release factor PrfB (COG1186): RGI145_RS04230 (WP_075797367.1, 376 aa), RGI145_RS06495 (WP_208863938.1, 149 aa)
- SelB, Selenocysteine-specific translation elongation factor SelB (COG3276): RGI145_RS21395 (WP_075800546.1, 667 aa)
- PrfC, Peptide chain release factor RF-3 (COG4108): RGI145_RS03645 (WP_083670359.1, 547 aa)
Not found in this genome: SUI1 (COG0023), SUI2 (COG1093), GCD2 (COG1184), eRF1 (COG1503), GCD7 (COG1601), TIF6 (COG1976), EFB1 (COG2092), TEF1 (COG5256), GCD11 (COG5257)

Pathway or system: Translation factors.
